# Chlorocyclohexane and chlorobenzene degradation - Methanoculleus submarinus
KEGG pathway msum00361
Organism: Methanoculleus submarinus (Prokaryotes > Archaea > Methanobacteriota > Methanoculleus)
The steps and any description are KEGG's general ones. This genome's genes are matched to them by orthology.
Class: Metabolism > Xenobiotics biodegradation and metabolism

Reactions:
  2,5-Dichloro-carboxymethylenebut-2-en-4-olide => 2,5-Dichloro-4-oxohex-2-enedioate. 2,5-Dichloro-carboxymethylenebut-2-en-4-olide + H2O <=> 2,5-Dichloro-4-oxohex-2-enedioate (R06835, EC 3.1.1.45). Catalysed by carboxymethylenebutenolidase: OH143_11290.
  cis-2-Chloro-4-carboxymethylenebut-2-en-1,4-olide => 2-Chloromaleylacetate. cis-2-Chloro-4-carboxymethylenebut-2-en-1,4-olide + H2O <=> 2-Chloromaleylacetate (R05511, EC 3.1.1.45). Catalysed by carboxymethylenebutenolidase: OH143_11290.
  trans-4-Carboxymethylenebut-2-en-4-olide => 2-Maleylacetate. trans-4-Carboxymethylenebut-2-en-4-olide + H2O <=> 2-Maleylacetate (R06838, EC 3.1.1.45). Catalysed by carboxymethylenebutenolidase: OH143_11290.
  cis-4-Carboxymethylenebut-2-en-4-olide => 2-Maleylacetate. cis-4-Carboxymethylenebut-2-en-4-olide + H2O <=> 2-Maleylacetate (R03893, EC 3.1.1.45). Catalysed by carboxymethylenebutenolidase: OH143_11290.
  Protoanemonin => cis-Acetylacrylate. Protoanemonin + H2O <=> cis-Acetylacrylate (R05510, EC 3.1.1.45). Catalysed by carboxymethylenebutenolidase: OH143_11290.
  2,3,5-Trichlorodienelactone => 2,3,5-Trichloromaleylacetate. 2,3,5-Trichlorodienelactone + H2O <=> 2,3,5-Trichloromaleylacetate (R09136, EC 3.1.1.45). Catalysed by carboxymethylenebutenolidase: OH143_11290.

Compounds on the reference map, across all species:
CO2; Succinate; Catechol; Phenol; Glycolate; Hydroquinone; 2-Hydroxymuconate semialdehyde; Benzene; 4-Chlorophenol; 2-Maleylacetate; 4-Chlorocatechol; Pentachlorophenol; 2,4-Dichlorophenol; Benzene-1,2,4-triol; 3,5-Dichlorocatechol; Tetrachlorohydroquinone; 2-Chloro-cis,cis-muconate; 3-Chloro-cis,cis-muconate; 2,4-Dichlorophenoxyacetate; 2,4-Dichloro-cis,cis-muconate; cis-1,2-Dihydrobenzene-1,2-diol; cis-4-Carboxymethylenebut-2-en-4-olide; 2-Chloro-2,5-dihydro-5-oxofuran-2-acetate; cis-2-Chloro-4-carboxymethylenebut-2-en-1,4-olide; trans-2-Chloro-4-carboxymethylenebut-2-en-1,4-olide; 3-Chlorocatechol; 6-Chlorobenzene-1,2,4-triol; 2-Chloromaleylacetate; 1,2,4-Trichlorobenzene; gamma-Pentachlorocyclohexene; 1,3,4,6-Tetrachloro-1,4-cyclohexadiene; 2,4,5-Trichloro-2,5-cyclohexadiene-1-ol; 2,5-Dichloro-2,5-cyclohexadiene-1,4-diol; 2,5-Dichlorohydroquinone; Chlorohydroquinone; 2,5-Dichlorophenol; cis,cis-4-Hydroxymuconic semialdehyde; Chloroacetic acid; beta-1,2,3,4,5,6-Hexachlorocyclohexane; delta-3,4,5,6-Tetrachlorocyclohexene; Chlorobenzene; Lindane; 4-Chlorophenoxyacetate; 5-Chloro-2-hydroxymuconic semialdehyde; Protoanemonin; cis-Acetylacrylate; 1,4-Dichlorobenzene; 3,6-Dichloro-cis-1,2-dihydroxycyclohexa-3,5-diene; 3,6-Dichlorocatechol; 2,5-Dichloro-cis,cis-muconate; 2,6-Dichlorophenol; 2,6-Dichlorohydroquinone; 2,4,6-Trichlorophenol; 2,3,6-Trichlorohydroquinone; 2,4,5-Trichlorophenoxyacetic acid; 2,4,5-Trichlorophenol; 5-Chloro-1,2,4-trihydroxybenzene; 2-Hydroxy-1,4-benzoquinone; 5,6-Dichloro-1,3-cyclohexadiene; 3,4,6-Trichlorocatechol; 3,4,6-Trichloro-cis-1,2-dihydroxycyclohexa-3,5-diene; 2,3,5-Trichloro-cis,cis-muconate; 2,5-Dichloro-carboxymethylenebut-2-en-4-olide; 2,5-Dichloro-4-oxohex-2-enedioate; 2-Chloro-3-oxoadipate; 3-Chloro-cis-1,2-dihydroxycyclohexa-3,5-diene; trans-4-Carboxymethylenebut-2-en-4-olide; 2,4-Dichloroaniline; 4-Chloroaniline; beta-2,3,4,5,6-Pentachlorocyclohexanol; beta-2,3,5,6-Tetrachloro-1,4-cyclohexanediol; 3-Chloro-2-hydroxymuconic semialdehyde; 1,2,3,4-Tetrachlorobenzene; cis-Chlorobenzene dihydrodiol; Tetrachlorocatechol; Tetrachloro-cis,cis-muconate; 2,3,5-Trichlorodienelactone; 2,3,5-Trichloromaleylacetate; 2,4-Dichloro-3-oxoadipate; Chloranil; 2,6-Dichloro-p-benzoquinone; 2,5-Dichloro-p-benzoquinone; 5-Chloro-2-hydroxy-p-benzoquinone

Related pathways:
  Citrate cycle (TCA cycle); Benzoate degradation; Glyoxylate and dicarboxylate metabolism
